Type V secretion system in Octadecabacter arcticus 238

Genome GCF_000155735.2 (Alphaproteobacteria); 1 of 4 orthologous groups present.

- TamB, Autotransporter translocation and assembly protein TamB (COG2911): OA238_RS18715 (WP_015496389.1, 1250 aa)
Not found in this genome: FhaC (COG2831), Hia (COG5295), EstA (COG5571)
